AGORA2 Paeniclostridium sordellii UMC164: Valine, leucine, and isoleucine metabolism
Organism: Paeniclostridium sordellii UMC164
17 reactions and 3 genes.
Reactions are grouped by the subsystem they have in other AGORA2 strains.

1. acyl-CoA dehydrogenase (Isobutiryl-CoA), EC 1.3.8.1
   2 isobutyryl-CoA(4-) + O2 => 2 2-Methylprop-2-enoyl-CoA + 2 H2O  (cytoplasm)
   Genes: Paeniclostridium_sordellii_UMC164__.RAST.CDS.2879

2. dihydroxy-acid dehydratase (2,3-dihydroxy-3-methylbutanoate), EC 4.2.1.9
   (R)-2,3-Dihydroxy-3-methylbutanoate => 3-methyl-2-oxobutanoate + H2O  (cytoplasm)
   Genes: Paeniclostridium_sordellii_UMC164__.RAST.CDS.1771

3. Valine Transaminase, EC 2.6.1.42, 2.6.1.6
   2-Oxoglutarate + L-valine <=> 3-methyl-2-oxobutanoate + L-glutamate  (cytoplasm)
   Genes: Paeniclostridium_sordellii_UMC164__.RAST.CDS.2415

4. Isoleucine Transaminase, EC 2.6.1.42
   2-Oxoglutarate + L-isoleucine <=> 3-methyl-2-oxopentanoate + L-glutamate  (cytoplasm)
   Genes: Paeniclostridium_sordellii_UMC164__.RAST.CDS.2415

5. 2-oxoisovalerate dehydrogenase (acylating; 3-methyl-2-oxopentanoate), EC 1.2.1.25
   3-methyl-2-oxopentanoate + CoA + NAD+ => 2-methylbutanoyl-CoA(4-) + CO2 + NADH  (cytoplasm)

6. (S)-2-methylbutanoyl-coa[c]:acceptor 2,3-oxidoreductase, EC 1.3.8.1, 1.3.8.7, 1.3.99.12
   2-methylbutanoyl-CoA(4-) + FAD <=> 2-methylcrotonoyl-CoA(4-) + FADH2  (cytoplasm)

7. (S)-2-methylbutanoyl-CoA:oxygen 2,3-oxidoreductase, EC 1.3.8.1
   2 2-methylbutanoyl-CoA(4-) + O2 => 2 2-methylcrotonoyl-CoA(4-) + 2 H2O  (cytoplasm)
   Genes: Paeniclostridium_sordellii_UMC164__.RAST.CDS.2879

8. Leucine Transaminase, EC 2.6.1.42, 2.6.1.6, 2.6.1.67
   2-Oxoglutarate + L-leucine <=> 4-methyl-2-oxopentanoate + L-glutamate  (cytoplasm)
   Genes: Paeniclostridium_sordellii_UMC164__.RAST.CDS.2415

9. 2-oxoisovalerate dehydrogenase (acylating; 4-methyl-2-oxopentaoate), EC 1.2.1.25
   4-methyl-2-oxopentanoate + CoA + NAD+ <=> CO2 + Isovaleryl-CoA + NADH  (cytoplasm)

10. 3-Methylbutanoyl-CoA:(acceptor) 2,3-oxidoreductase, EC 1.3.8.4
   FAD + Isovaleryl-CoA <=> 3-methylbut-2-enoyl-CoA(4-) + FADH2  (cytoplasm)

11. Methylcrotonyl-CoA carboxylase, EC 6.4.1.4
   3-methylbut-2-enoyl-CoA(4-) + ATP + Bicarbonate <=> trans-3-methylglutaconyl-CoA(5-) + ADP + H+ + phosphate  (cytoplasm)

12. (S)-3-Hydroxy-3-methylglutaryl-CoA hydro-lyase, EC 4.2.1.18
   Hydroxymethylglutaryl-CoA <=> trans-3-methylglutaconyl-CoA(5-) + H2O  (cytoplasm)

13. Dihydroxy-acid dehydratase (2,3-dihydroxy-3-methylpentanoate), EC 4.2.1.9
   (R)-2,3-Dihydroxy-3-methylpentanoate => 3-methyl-2-oxopentanoate + H2O  (cytoplasm)
   Genes: Paeniclostridium_sordellii_UMC164__.RAST.CDS.1771

14. Leucine oxidation by gut bacteria
   2 H2O + 3 L-leucine => CO2 + 2 Isocaproate + Isovalerate, 3-Methylbutanoate + 3 Ammonium  (cytoplasm)

15. 2-Methylacetyl-CoA thiolase, EC 2.3.1.16
   2-methylacetoacetyl-CoA(4-) + CoA => Acetyl-CoA + Propanoyl-CoA  (cytoplasm)

16. 3-oxoacid CoA-transferase (Succinyl-CoA: acetoacetate), EC 2.8.3.5
   Acetoacetate + Succinyl-CoA <=> Acetoacetyl-CoA + Succinate  (cytoplasm)

17. Valine oxidation by gut bacteria
   4 H2O + 5 L-valine => CO2 + H+ + 6 Isobutyrate, 2-Methylpropanoate + 5 Ammonium  (cytoplasm)

Genes: Paeniclostridium_sordellii_UMC164__.RAST.CDS.2879, Paeniclostridium_sordellii_UMC164__.RAST.CDS.1771, Paeniclostridium_sordellii_UMC164__.RAST.CDS.2415